FAD biosynthesis in Phoenix dactylifera

Class: Cofactor biosynthesis. Proteins placed by automatic annotation (unreviewed entries).

Other members. Genes: LOC103720103 (A0A8B7CW51)
